Folate biosynthesis - Vibrio paracholerae
KEGG pathway vpl00790
Organism: Vibrio paracholerae (Prokaryotes > Bacteria > other Gammaproteobacteria > Vibrio)
The steps and any description are KEGG's general ones. This genome's genes are matched to them by orthology.
Class: Metabolism > Metabolism of cofactors and vitamins

PreQ1 biosynthesis, GTP => 7-Aminomethyl-7-deazaguanine (module M00988, complete in this genome)
(1) GTP => Formamidopyrimidine nucleoside triphosphate. GTP + H2O <=> Formamidopyrimidine nucleoside triphosphate (R00428, EC 3.5.4.16). Catalysed by GTP cyclohydrolase IA: folE (SA104470976_03385).
(2) Formamidopyrimidine nucleoside triphosphate => 2,5-Diaminopyrimidine nucleoside triphosphate. Formamidopyrimidine nucleoside triphosphate + H2O <=> 2,5-Diaminopyrimidine nucleoside triphosphate + Formate (R05046, EC 3.5.4.16). Catalysed by GTP cyclohydrolase IA: folE.
(3) 2,5-Diaminopyrimidine nucleoside triphosphate <=> 2,5-Diamino-6-(5'-triphosphoryl-3',4'-trihydroxy-2'-oxopentyl)-amino-4-oxopyrimidine (R05048, EC 3.5.4.16). Catalysed by GTP cyclohydrolase IA: folE.
(4) 2,5-Diamino-6-(5'-triphosphoryl-3',4'-trihydroxy-2'-oxopentyl)-amino-4-oxopyrimidine => 7,8-Dihydroneopterin 3'-triphosphate. 7,8-Dihydroneopterin 3'-triphosphate + H2O <=> 2,5-Diamino-6-(5'-triphosphoryl-3',4'-trihydroxy-2'-oxopentyl)-amino-4-oxopyrimidine (R04639, EC 3.5.4.16). Catalysed by GTP cyclohydrolase IA: folE.
(5) 7,8-Dihydroneopterin 3'-triphosphate => 6-Carboxy-5,6,7,8-tetrahydropterin. 7,8-Dihydroneopterin 3'-triphosphate + H2O <=> 6-Carboxy-5,6,7,8-tetrahydropterin + Acetaldehyde + Triphosphate (R09959, EC 4.1.2.50). Catalysed by 6-pyruvoyltetrahydropterin/6-carboxytetrahydropterin synthase: queD (SA104470976_01044).
(6) 6-Carboxy-5,6,7,8-tetrahydropterin => 7-Carboxy-7-carbaguanine. 6-Carboxy-5,6,7,8-tetrahydropterin <=> 7-Carboxy-7-carbaguanine + Ammonia (R10002, EC 4.3.99.3). Catalysed by 7-carboxy-7-deazaguanine synthase: queE (SA104470976_01112).
(7) 7-Carboxy-7-carbaguanine => 7-Cyano-7-carbaguanine. 2 ATP + Ammonia + 7-Carboxy-7-carbaguanine <=> 2 AMP + 2 Diphosphate + 7-Cyano-7-carbaguanine (R09978, EC 6.3.4.20). Catalysed by 7-cyano-7-deazaguanine synthase: queC (SA104470976_01113).
(8) 7-Cyano-7-carbaguanine => 7-Aminomethyl-7-carbaguanine. 7-Aminomethyl-7-carbaguanine + 2 NADP+ <=> 7-Cyano-7-carbaguanine + 2 NADPH + 2 H+ (R07605, EC 1.7.1.13). Catalysed by 7-cyano-7-deazaguanine reductase: queF (SA104470976_01865).

Tetrahydrofolate biosynthesis, GTP => THF (module M00126, partly present)
(1) GTP => Formamidopyrimidine nucleoside triphosphate. Reaction R00428 (folE), as in step 1 of module M00988.
(2) Formamidopyrimidine nucleoside triphosphate => 2,5-Diaminopyrimidine nucleoside triphosphate. Reaction R05046 (folE), as in step 2 of module M00988.
(3) 2,5-Diaminopyrimidine nucleoside triphosphate => 2,5-Diamino-6-(5'-triphosphoryl-3',4'-trihydroxy-2'-oxopentyl)-amino-4-oxopyrimidine. Reaction R05048 (folE), as in step 3 of module M00988.
(4) 2,5-Diamino-6-(5'-triphosphoryl-3',4'-trihydroxy-2'-oxopentyl)-amino-4-oxopyrimidine => 7,8-Dihydroneopterin 3'-triphosphate. Reaction R04639 (folE), as in step 4 of module M00988.
(5) 7,8-Dihydroneopterin 3'-triphosphate => Dihydroneopterin phosphate. Reaction R04638. No gene is listed for this step.
(6) Dihydroneopterin phosphate => 7,8-Dihydroneopterin. Reaction R04621. No gene is listed for this step.
(7) 7,8-Dihydroneopterin => 6-(Hydroxymethyl)-7,8-dihydropterin. 7,8-Dihydroneopterin <=> Glycolaldehyde + 6-(Hydroxymethyl)-7,8-dihydropterin (R03504, EC 4.1.2.25). Catalysed by 7,8-dihydroneopterin aldolase/epimerase/oxygenase: folB (SA104470976_02203).
(8) 6-(Hydroxymethyl)-7,8-dihydropterin => 6-Hydroxymethyl-7,8-dihydropterin diphosphate. ATP + 6-(Hydroxymethyl)-7,8-dihydropterin <=> AMP + 6-Hydroxymethyl-7,8-dihydropterin diphosphate (R03503, EC 2.7.6.3). Catalysed by 2-amino-4-hydroxy-6-hydroxymethyldihydropteridine diphosphokinase: folK (SA104470976_02133), folK-1 (SA104470976_02202).
(9) From the product of step 7: 6-(Hydroxymethyl)-7,8-dihydropterin => Dihydropteroate. 6-(Hydroxymethyl)-7,8-dihydropterin + 4-Aminobenzoate <=> Dihydropteroate + H2O (R03066, EC 2.5.1.15). Catalysed by dihydropteroate synthase: folP (SA104470976_02090).
(10) From the product of step 8: 6-Hydroxymethyl-7,8-dihydropterin diphosphate => Dihydropteroate. 6-Hydroxymethyl-7,8-dihydropterin diphosphate + 4-Aminobenzoate <=> Diphosphate + Dihydropteroate (R03067, EC 2.5.1.15). Catalysed by dihydropteroate synthase: folP.
(11) Dihydropteroate => Dihydrofolate. ATP + Dihydropteroate + L-Glutamate <=> ADP + Orthophosphate + Dihydrofolate (R02237, EC 6.3.2.12, 6.3.2.17). Catalysed by dihydrofolate synthase / folylpolyglutamate synthase: folC (SA104470976_01771).
(12) Dihydrofolate <=> Tetrahydrofolate. Tetrahydrofolate + NAD+ <=> Dihydrofolate + NADH + H+ (R00936, EC 1.5.1.3). Catalysed by dihydrofolate reductase: dhfrIII (SA104470976_02270). Alternatively: Tetrahydrofolate + NADP+ <=> Dihydrofolate + NADPH + H+ (R00939, EC 1.5.1.3). Catalysed by dihydrofolate reductase: dhfrIII.

Molybdenum cofactor biosynthesis, GTP => molybdenum cofactor (module M00880, partly present)
(1) GTP => (8S)-3',8-Cyclo-7,8-dihydroguanosine 5'-triphosphate. Reaction R09394. No gene is listed for this step.
(2) (8S)-3',8-Cyclo-7,8-dihydroguanosine 5'-triphosphate => Precursor Z. (8S)-3',8-Cyclo-7,8-dihydroguanosine 5'-triphosphate + H2O <=> Precursor Z + Diphosphate (R11372, EC 4.6.1.17). Catalysed by cyclic pyranopterin monophosphate synthase: moaC (SA104470976_01745).
(3) Precursor Z => Molybdopterin. Precursor Z + 2 Thiocarboxy-[sulfur-carrier protein] <=> Molybdopterin + 2 Sulfur-carrier protein (R09395, EC 2.8.1.12). Catalysed by molybdopterin synthase catalytic subunit: moaE (SA104470976_01743).
(4) Molybdopterin => Adenylated molybdopterin. ATP + Molybdopterin <=> Diphosphate + Adenylated molybdopterin (R09726, EC 2.7.7.75). Catalysed by molybdopterin adenylyltransferase: moaB (SA104470976_01746).
(5) Adenylated molybdopterin => Molybdoenzyme molybdenum cofactor. Adenylated molybdopterin + Molybdate <=> Molybdoenzyme molybdenum cofactor + AMP + H2O (R09735, EC 2.10.1.1). Catalysed by molybdopterin molybdotransferase: moeA (SA104470976_01264), moeA-2 (SA104470976_03386).

Further reactions
- GTP => 2,5-Diamino-6-(5-phospho-D-ribosylamino)pyrimidin-4(3H)-one. GTP + 4 H2O <=> Formate + 2,5-Diamino-6-(5-phospho-D-ribosylamino)pyrimidin-4(3H)-one + 2 Orthophosphate (R00425, EC 3.5.4.25). Catalysed by GTP cyclohydrolase II: ribA (SA104470976_01008); 3,4-dihydroxy 2-butanone 4-phosphate synthase / GTP cyclohydrolase II: ribBA (SA104470976_00543).
- 7,8-Dihydroneopterin 3'-triphosphate => 6-Pyruvoyltetrahydropterin. 7,8-Dihydroneopterin 3'-triphosphate <=> 6-Pyruvoyltetrahydropterin + Triphosphate (R04286, EC 4.2.3.12). Catalysed by 6-pyruvoyltetrahydropterin/6-carboxytetrahydropterin synthase: queD.
- 7,8-Dihydroneopterin => 7,8-Dihydroxanthopterin. 7,8-Dihydroneopterin + Oxygen <=> 7,8-Dihydroxanthopterin + Formate + Glycolaldehyde (R11037, EC 1.13.11.81). Catalysed by 7,8-dihydroneopterin aldolase/epimerase/oxygenase: folB.
- 7,8-Dihydroneopterin <=> 7,8-Dihydromonapterin (R11073, EC 5.1.99.8). Catalysed by 7,8-dihydroneopterin aldolase/epimerase/oxygenase: folB.
- Dihydrofolate <=> Folate. Dihydrofolate + NAD+ <=> Folate + NADH + H+ (R02235, EC 1.5.1.3). Catalysed by dihydrofolate reductase: dhfrIII.
- Folate => Tetrahydrofolate. Tetrahydrofolate + 2 NAD+ <=> Folate + 2 NADH + 2 H+ (R00937, EC 1.5.1.3). Catalysed by dihydrofolate reductase: dhfrIII.
- Tetrahydrofolate <=> THF-L-glutamate. ATP + Tetrahydrofolate + L-Glutamate <=> ADP + Orthophosphate + THF-L-glutamate (R00942, EC 6.3.2.17). Catalysed by dihydrofolate synthase / folylpolyglutamate synthase: folC.
- Folate => Tetrahydrofolate. Tetrahydrofolate + 2 NADP+ <=> Folate + 2 NADPH + 2 H+ (R00940, EC 1.5.1.3). Catalysed by dihydrofolate reductase: dhfrIII.
- Dihydrofolate <=> Folate. Dihydrofolate + NADP+ <=> Folate + NADPH + H+ (R02236, EC 1.5.1.3). Catalysed by dihydrofolate reductase: dhfrIII.
- Tetrahydrobiopterin => 4a-Hydroxytetrahydrobiopterin. L-Phenylalanine + Tetrahydrobiopterin + Oxygen <=> L-Tyrosine + 4a-Hydroxytetrahydrobiopterin (R07211, EC 1.14.16.1). Catalysed by phenylalanine-4-hydroxylase: phhA (SA104470976_03564).
- 4a-Hydroxytetrahydrobiopterin => Dihydrobiopterin. 4a-Hydroxytetrahydrobiopterin <=> Dihydrobiopterin + H2O (R04734, EC 4.2.1.96). Catalysed by 4a-hydroxytetrahydrobiopterin dehydratase: phhB (SA104470976_03563).
- 7,8-Dihydrobiopterin => Tetrahydrobiopterin. Tetrahydrobiopterin + NADP+ <=> 7,8-Dihydrobiopterin + NADPH + H+ (R11765, EC 1.5.1.3). Catalysed by dihydrofolate reductase: dhfrIII.
- Molybdoenzyme molybdenum cofactor => Guanylyl molybdenum cofactor. Molybdoenzyme molybdenum cofactor + GTP <=> Guanylyl molybdenum cofactor + Diphosphate (R11581, EC 2.7.7.77). Catalysed by molybdenum cofactor guanylyltransferase: mobA (SA104470976_01263).
- Chorismate => 4-Amino-4-deoxychorismate. Chorismate + L-Glutamine <=> 4-Amino-4-deoxychorismate + L-Glutamate (R01716, EC 2.6.1.85). Catalysed by para-aminobenzoate synthetase component II: trpG_1 (SA104470976_00211); para-aminobenzoate synthetase component I: pabB (SA104470976_01051).
- 4-Amino-4-deoxychorismate => 4-Aminobenzoate. 4-Amino-4-deoxychorismate <=> 4-Aminobenzoate + Pyruvate (R05553, EC 4.1.3.38). Catalysed by 4-amino-4-deoxychorismate lyase: pabC (SA104470976_00795).
- THF-polyglutamate <=> THF-polyglutamate. ATP + THF-polyglutamate(n) + L-Glutamate <=> ADP + Orthophosphate + THF-polyglutamate(n+1) (R04241, EC 6.3.2.17). Catalysed by dihydrofolate synthase / folylpolyglutamate synthase: folC.

Modules complete in this genome
- PreQ1 biosynthesis, GTP => 7-Aminomethyl-7-deazaguanine (M00988)
